# Proteasome - Pelodiscus sinensis (Chinese soft-shelled turtle)
KEGG pathway pss03050
Organism: Pelodiscus sinensis (Chinese soft-shelled turtle) (Eukaryotes > Animals > Reptiles > Testudines)
Projected from a reference pathway through KEGG orthologs, so not all of it need apply to this organism.
Class: Genetic Information Processing > Folding, sorting and degradation

The proteasome is a protein-destroying apparatus involved in many essential cellular functions, such as regulation of cell cycle, cell differentiation, signal transduction pathways, antigen processing for appropriate immune responses, stress signaling, inflammatory responses, and apoptosis. It is capable of degrading a variety of cellular proteins in a rapid and timely fashion and most substrate proteins are modified by ubiquitin before their degradation by the proteasome. The proteasome is a large protein complex consisting of a proteolytic core called the 20S particle and ancillary factors that regulate its activity in various ways. The most common form is the 26S proteasome containing one 20S core particle and two 19S regulatory particles that enable the proteasome to degrade ubiquitinated proteins by an ATP-dependent mechanism. Another form is the immunoproteasome containing two 11S regulatory particles, PA28 alpha and PA28 beta, which are induced by interferon gamma under the conditions of intensified immune response. Other regulatory particles include PA28 gamma and PA200. Although PA28 gamma also belongs to a family of activators of the 20S proteasome, it is localized within the nucleus and forms a homoheptamer. PA28 gamma has been implicated in the regulation of cell cycle progression and apoptosis. PA200 has been identified as a large nuclear protein that stimulates proteasomal hydrolysis of peptides.

## Genes
- PSMA1 (102449605): proteasome subunit alpha type-1 [K02725; EC 3.4.25.1]
- PSMA2 (102460436): proteasome subunit alpha type-2 [K02726; EC 3.4.25.1]
- PSMA3 (102459522): proteasome subunit alpha type-3 [K02727; EC 3.4.25.1]
- PSMA4 (102450190): proteasome subunit alpha type-4 [K02728; EC 3.4.25.1]
- PSMA5 (102452932): proteasome subunit alpha type-5 [K02729; EC 3.4.25.1]
- 102445083: proteasome subunit alpha type-6-like [K02730; EC 3.4.25.1]
- PSMA6 (102460413): proteasome subunit alpha type-6 [K02730; EC 3.4.25.1]
- PSMA8 (102448577): proteasome subunit alpha-type 8 [K02731; EC 3.4.25.1]
- PSMA7 (102449451): proteasome subunit alpha type-7 [K02731; EC 3.4.25.1]
- PSMB1 (102462670): proteasome subunit beta type-1 [K02732; EC 3.4.25.1]
- PSMB2 (102463400): proteasome subunit beta type-2 [K02734; EC 3.4.25.1]
- PSMB3 (102463820): proteasome subunit beta type-3 [K02735; EC 3.4.25.1]
- PSMB4 (102453368): proteasome subunit beta type-4 [K02736; EC 3.4.25.1]
- PSMB6 (102453119): proteasome subunit beta type-6 [K02738; EC 3.4.25.1]
- PSMB7 (102454974): proteasome subunit beta type-7 [K02739; EC 3.4.25.1]
- PSMD2 (102458427): 26S proteasome regulatory subunit N1 [K03028]
- PSMD4 (106731372): 26S proteasome regulatory subunit N10 [K03029]
- PSMD14 (102461991): 26S proteasome non-ATPase regulatory subunit 14 [K03030]
- PSMD8 (102448062): 26S proteasome regulatory subunit N12 [K03031]
- PSMD1 (102446880): 26S proteasome regulatory subunit N2 [K03032]
- PSMD3 (102458818): 26S proteasome regulatory subunit N3 [K03033]
- PSMD12 (102459590): 26S proteasome regulatory subunit N5 [K03035]
- PSMD11 (102444411): 26S proteasome regulatory subunit N6 [K03036]
- PSMD6 (102460543): 26S proteasome regulatory subunit N7 [K03037]
- PSMD7 (106732258): 26S proteasome regulatory subunit N8 [K03038]
- PSMD13 (102457232): 26S proteasome regulatory subunit N9 [K03039]
- PSMC2 (102452456): 26S proteasome regulatory subunit T1 [K03061]
- PSMC1 (102463156): 26S proteasome regulatory subunit T2 [K03062]
- PSMC4 (102459063): 26S proteasome regulatory subunit T3 [K03063]
- PSMC6 (102447400): 26S proteasome regulatory subunit T4 [K03064]
- PSMC3 (102453789): 26S proteasome regulatory subunit T5 [K03065]
- PSMC5 (102461599): 26S proteasome regulatory subunit T6 [K03066]
- IFNG (102444608): interferon gamma precursor [K04687]
- ADRM1 (102451514): 26S proteasome regulatory subunit N13 [K06691]
- PSMD9 (102446123): 26S proteasome regulatory subunit N4 [K06693]
- PSME3 (102460688): proteasome activator complex subunit 3 [K06698]
- PSME4 (102449293): proteasome activator subunit 4 [K06699]
- PSMF1 (102448397): LOW QUALITY PROTEIN: proteasome inhibitor PI31 subunit [K06700]
- SEM1 (102459046): 26S proteasome complex subunit SEM1 [K10881]
- POMP (102457014): proteasome maturation protein [K11599]
